# RNA processing > organelle machinery > RNA modification > C-to-U RNA editing > PPR-type RNA editing factor activities > RNA editing factor (OTP81)

Organism: Solanum lycopersicum
Source: MapMan bin assignment (PLAZA 5.0)

Genes assigned to this bin (2):
- Solyc03g116840.3
- Solyc06g076900.4

Identifier: 16.11.3.3.4.48
Parent bin: RNA processing > organelle machinery > RNA modification > C-to-U RNA editing > PPR-type RNA editing factor activities
